Steroid biosynthesis in Halcyon senegalensis

Class: Lipid metabolism. Proteins placed by automatic annotation (unreviewed entries).

Other members. Genes: Cyp17a1 (HALSEN_R07946, A0A851YJT6)
